Arginine and proline metabolism - Streptomyces seoulensis
KEGG pathway sseo00330
Organism: Streptomyces seoulensis (Prokaryotes > Bacteria > Actinomycetota > Streptomyces)
Derived from the reference map by orthology, which does not show that the pathway is active here.
Class: Metabolism > Amino acid metabolism

## Proline metabolism (module M00972, complete in this genome)
1) L-Ornithine <=> L-Glutamate 5-semialdehyde. L-Ornithine + 2-Oxoglutarate <=> L-Glutamate 5-semialdehyde + L-Glutamate (R00667, EC 2.6.1.13). Catalysed by ornithine--oxo-acid transaminase: D0Z67_24845, rocD (D0Z67_03205).
2) L-Glutamate 5-semialdehyde <=> (S)-1-Pyrroline-5-carboxylate. L-Glutamate 5-semialdehyde <=> (S)-1-Pyrroline-5-carboxylate + H2O (R03314). Non-enzymatic.
3) (S)-1-Pyrroline-5-carboxylate <=> L-Proline. L-Proline + NAD+ <=> (S)-1-Pyrroline-5-carboxylate + NADH + H+ (R01248, EC 1.5.1.2). Catalysed by pyrroline-5-carboxylate reductase: D0Z67_27520, proC (D0Z67_16395). Alternatively: L-Proline + NADP+ <=> (S)-1-Pyrroline-5-carboxylate + NADPH + H+ (R01251, EC 1.5.1.2). Catalysed by pyrroline-5-carboxylate reductase: D0Z67_27520, proC.
4) L-Proline => (S)-1-Pyrroline-5-carboxylate. L-Proline + Quinone <=> (S)-1-Pyrroline-5-carboxylate + Hydroquinone (R01253, EC 1.5.5.2). Catalysed by proline dehydrogenase: D0Z67_20705.

## Proline biosynthesis, glutamate => proline (module M00015, complete in this genome)
1) L-Glutamate => L-Glutamyl 5-phosphate. ATP + L-Glutamate <=> ADP + L-Glutamyl 5-phosphate (R00239, EC 2.7.2.11). Catalysed by glutamate 5-kinase: D0Z67_09360.
2) L-Glutamyl 5-phosphate => L-Glutamate 5-semialdehyde. L-Glutamate 5-semialdehyde + Orthophosphate + NADP+ <=> L-Glutamyl 5-phosphate + NADPH + H+ (R03313, EC 1.2.1.41). Catalysed by glutamate-5-semialdehyde dehydrogenase: D0Z67_09350.
3) L-Glutamate 5-semialdehyde <=> (S)-1-Pyrroline-5-carboxylate. L-Glutamate 5-semialdehyde <=> (S)-1-Pyrroline-5-carboxylate + H2O (R03314). Non-enzymatic.
4) (S)-1-Pyrroline-5-carboxylate <=> L-Proline. Reaction R01251 (D0Z67_27520, proC), as in step 3 of module M00972.

## Further reactions
* S-Adenosylmethioninamine + Putrescine => Spermidine. S-Adenosylmethioninamine + Putrescine <=> 5'-Methylthioadenosine + Spermidine (R01920, EC 2.5.1.16). Catalysed by spermidine synthase: D0Z67_15430.
* N4-Acetylaminobutanal => 4-Acetamidobutanoate. N4-Acetylaminobutanal + NAD+ + H2O <=> 4-Acetamidobutanoate + NADH + H+ (R05050, EC 1.2.1.3). Catalysed by aldehyde dehydrogenase (NAD+): D0Z67_18250, D0Z67_25610, D0Z67_16060.
* L-Arginine <=> Guanidinoacetate. L-Arginine + Glycine <=> L-Ornithine + Guanidinoacetate (R00565, EC 2.1.4.1). Catalysed by glycine amidinotransferase: D0Z67_21815, D0Z67_21830.
* L-Glutamate 5-semialdehyde => L-Glutamate. L-Glutamate 5-semialdehyde + NADP+ + H2O <=> L-Glutamate + NADPH + H+ (R13148, EC 1.2.1.88). Catalysed by 1-pyrroline-5-carboxylate dehydrogenase: pruA (D0Z67_20710).
* L-Arginine => L-Ornithine. L-Arginine + 2 H2O <=> L-Ornithine + CO2 + 2 Ammonia (R13308, EC 3.5.3.27). Catalysed by arginine dihydrolase: D0Z67_03200.
* 4-Guanidinobutanamide => 4-Guanidinobutanoate. 4-Guanidinobutanamide + H2O <=> 4-Guanidinobutanoate + Ammonia (R03180, EC 3.5.1.4). Catalysed by amidase: D0Z67_26150.
* 4-Aminobutanoate => 4-Guanidinobutanoate. L-Arginine + 4-Aminobutanoate <=> L-Ornithine + 4-Guanidinobutanoate (R01989, EC 2.1.4.1). Catalysed by glycine amidinotransferase: D0Z67_21815, D0Z67_21830.
* Agmatine => N-Carbamoylputrescine. Agmatine + H2O <=> N-Carbamoylputrescine + Ammonia (R01416, EC 3.5.3.12). Catalysed by agmatine deiminase: D0Z67_02500.
* 4-Aminobutyraldehyde => 4-Aminobutanoate. 4-Aminobutyraldehyde + NADP+ + H2O <=> 4-Aminobutanoate + NADPH + H+ (R01986, EC 1.2.1.3). Catalysed by aldehyde dehydrogenase (NAD+): D0Z67_18250, D0Z67_25610, D0Z67_16060.
* 4-Aminobutyraldehyde => 4-Aminobutanoate. 4-Aminobutyraldehyde + NAD+ + H2O <=> 4-Aminobutanoate + NADH + H+ (R02549, EC 1.2.1.3). Catalysed by aldehyde dehydrogenase (NAD+): D0Z67_18250, D0Z67_25610, D0Z67_16060.
* Putrescine => N-Acetylputrescine. Acetyl-CoA + Putrescine <=> CoA + N-Acetylputrescine (R01154, EC 2.3.1.57). Catalysed by diamine N-acetyltransferase: D0Z67_13020.
* Creatinine <=> Creatine. Creatinine + H2O <=> Creatine (R01884, EC 3.5.2.10). Catalysed by creatinine amidohydrolase: D0Z67_24345.
* Creatinine => N-Methylhydantoin. Creatinine + H2O <=> N-Methylhydantoin + Ammonia (R02922, EC 3.5.4.21). Catalysed by cytosine/creatinine deaminase: D0Z67_17085; cytosine/creatinine deaminase: D0Z67_16680.
* L-Glutamate 5-semialdehyde => L-Glutamate. L-Glutamate 5-semialdehyde + NAD+ + H2O <=> L-Glutamate + NADH + H+ (R00245, EC 1.2.1.88). Catalysed by 1-pyrroline-5-carboxylate dehydrogenase: pruA.
* (S)-1-Pyrroline-5-carboxylate => L-Glutamate. (S)-1-Pyrroline-5-carboxylate + NAD+ + 2 H2O <=> L-Glutamate + NADH + H+ (R00707, EC 1.2.1.88). Catalysed by 1-pyrroline-5-carboxylate dehydrogenase: pruA.
* L-1-Pyrroline-3-hydroxy-5-carboxylate => Hydroxyproline. Hydroxyproline + NAD+ <=> L-1-Pyrroline-3-hydroxy-5-carboxylate + NADH + H+ (R03291, EC 1.5.1.2). Catalysed by pyrroline-5-carboxylate reductase: D0Z67_27520, proC.
* L-1-Pyrroline-3-hydroxy-5-carboxylate => Hydroxyproline. Hydroxyproline + NADP+ <=> L-1-Pyrroline-3-hydroxy-5-carboxylate + NADPH + H+ (R03293, EC 1.5.1.2). Catalysed by pyrroline-5-carboxylate reductase: D0Z67_27520, proC.
* L-4-Hydroxyglutamate semialdehyde => L-erythro-4-Hydroxyglutamate. L-erythro-4-Hydroxyglutamate + NADH + H+ <=> L-4-Hydroxyglutamate semialdehyde + NAD+ + H2O (R05051, EC 1.2.1.88). Catalysed by 1-pyrroline-5-carboxylate dehydrogenase: pruA.
* L-erythro-4-Hydroxyglutamate => (4R)-4-Hydroxy-2-oxoglutarate. L-erythro-4-Hydroxyglutamate + 2-Oxoglutarate <=> (4R)-4-Hydroxy-2-oxoglutarate + L-Glutamate (R05052, EC 2.6.1.1). Catalysed by aspartate aminotransferase: D0Z67_17130.
* L-1-Pyrroline-3-hydroxy-5-carboxylate => L-erythro-4-Hydroxyglutamate. L-1-Pyrroline-3-hydroxy-5-carboxylate + NAD+ + 2 H2O <=> L-erythro-4-Hydroxyglutamate + NADH + H+ (R04444, EC 1.2.1.88). Catalysed by 1-pyrroline-5-carboxylate dehydrogenase: pruA.
* L-1-Pyrroline-3-hydroxy-5-carboxylate => L-erythro-4-Hydroxyglutamate. L-1-Pyrroline-3-hydroxy-5-carboxylate + NADP+ + 2 H2O <=> L-erythro-4-Hydroxyglutamate + NADPH + H+ (R04445, EC 1.2.1.88). Catalysed by 1-pyrroline-5-carboxylate dehydrogenase: pruA.

## Other genes on the map
* speB (D0Z67_10180): agmatinase [K25365; EC 3.5.3.7, 3.5.3.10]

## Modules complete in this genome
* Proline biosynthesis, glutamate => proline (M00015)
* Proline degradation, proline => glutamate (M00970)
* Proline metabolism (M00972)
